Protein degradation > peptidase families > serine-type peptidase activities > chloroplast Clp-type protease complex > ClpP1/3-6 proteolytic core component
Ostreococcus lucimarinus, MapMan bin assignment (Mercator4 X4, Ensembl Plants 39)

Identifier: 19.5.2.5.1
Parent bin: Protein degradation > peptidase families > serine-type peptidase activities > chloroplast Clp-type protease complex

Genes assigned to this bin (2):
- ClpP4 (chloroplast Clp protease, subunit of ClpP peptidase complex)
- ClpP5 (chloroplast Clp protease, subunit of ClpP peptidase complex)
